Sulfur metabolism in Snodgrassella alvi wkB2
Subsystem of EMBL GEMs Snodgrassella alvi wkB2, a genome-scale metabolic model of Snodgrassella alvi wkB2. It holds 3 reactions and 3 genes.
The model file names no subsystems; reactions are grouped by the subsystem or pathway that their identifiers have in BiGG, VMH, KEGG or MetaCyc, so a group may be only a fragment of its pathway.

reaction | equation | compartment | EC | gene rule | PMID
Adenosine 5'-phosphosulfate reductase; | Adenosine 5'-phosphosulfate + Reduced thioredoxin => AMP + 2 H+ + Sulfite + Oxidized thioredoxin | cytosol | 1.8.4.10 | WP_099048794.1 | -
Sulfite reductase (NADPH2) | 5 H+ + 3 NADPH + Sulfite => 3 H2O + Hydrogen sulfide + 3 NADP+ | cytosol | 1.8.1.2 | cysI and SALWKB2_RS11110 | -
Metanesulfonate reductase  NADPH2 | 3 H2O + 3 NADP+ + Methanethiol <=> 4 H+ + Methanesulfonate + 3 NADPH | cytosol | 1.8.2.2 | - | -